Organism: Citrobacter youngae ATCC 29220
Category: Metabolite Pathway / Metabolic
Propagated by homology from SMP0002052

Description
Wild-Type E.coli K-12 can not directly use D-arabinose as a sole source of carbon and energy; hence, E.coli uses the enzymes of the fucose degradation pathway to degrade D-arabinose for further utilization. D-arabinose can be metabolized to form dihydroxy-acetone phosphate for entering the central metabolism. Glycolaldehyde can be further catalyzed to form glycolic acid by lactaldehyde dehydrogenase.

Compounds and other labels in the diagram
Adenosine monophosphate; Adenosine triphosphate; D-arabinopyranose; D-Ribulose; D-Ribulose-1-phosphate; Glycerone phosphate; Glycolaldehyde; Glycolic acid; Hydrogen Ion; NAD; NADH; Water

Pathway: D-Arabinose Degradation I (SMP0343171, PW348909)